Organism: Canis lupus familiaris
Source: Rat Genome Database Pathway Ontology annotations
Evidence codes: ISO sequence orthology

Genes annotated directly (7):
- BOC (BOC cell adhesion associated, oncogene regulated): ISO PMID:18772397
- DHH: ISO PMID:11118005
- GLI1 (GLI family zinc finger 1): ISO PMID:18772397
- GLI3 (GLI family zinc finger 3): ISO PMID:18772397
- LRP2 (LDL receptor related protein 2): ISO PMID:18772397
- SHH: ISO PMID:19506583
- SMO (smoothened, frizzled class receptor): ISO PMID:9422511

Pathway: altered Hedgehog signaling pathway
A Hedgehog signaling pathway that deviates from what its normal course should be. Aberrant Hedgehog signaling pathway has been involved in a number of human cancers.
Identifier: PW:0000321
Parent terms: is a Hedgehog signaling pathway; is a altered signaling pathway pertinent to development
